Creatine biosynthesis in Beauveria bassiana ARSEF 2860

Class: Amine and polyamine biosynthesis. Proteins placed by automatic annotation (unreviewed entries).

Other members. Genes: BBA_09701 (J5JBP8)
